Adenosylcobalamin biosynthesis in Flavobacterium aquariorum

Class: Cofactor biosynthesis. Proteins placed by automatic annotation (unreviewed entries).

Sub-pathway: adenosylcobalamin from cob(II)yrinate a,c-diamide
Step 2 of 7: corrinoid adenosyltransferase (EC 2.5.1.17). Genes: DOS84_05210 (A0A2W7TY31)
  2 cob(II)alamin + reduced [electron-transfer flavoprotein] + 2 ATP = 2 adenosylcob(III)alamin + 2 triphosphate + oxidized [electron-transfer flavoprotein] + 3 H(+) [RHEA:28671]
  2 cob(II)yrinate a,c diamide + reduced [electron-transfer flavoprotein] + 2 ATP = 2 adenosylcob(III)yrinate a,c-diamide + 2 triphosphate + oxidized [electron-transfer flavoprotein] + 3 H(+) [RHEA:11528]
Step 5 of 7: adenosylcobinamide-phosphate guanylyltransferase (EC 2.7.7.62); adenosylcobinamide kinase (EC 2.7.1.156). Genes: DOS84_13265 (A0A2W7TTU0)
  adenosylcob(III)inamide phosphate + GTP + H(+) = adenosylcob(III)inamide-GDP + diphosphate [RHEA:22712]
  adenosylcob(III)inamide + GTP = adenosylcob(III)inamide phosphate + GDP + H(+) [RHEA:15765]
  adenosylcob(III)inamide + ATP = adenosylcob(III)inamide phosphate + ADP + H(+) [RHEA:15769]
Step 7 of 7: adenosylcobinamide-GDP ribazoletransferase (EC 2.7.8.26). Genes: cobS (DOS84_13255, A0A2W7TTD0)
  alpha-ribazole 5'-phosphate + adenosylcob(III)inamide-GDP = adenosylcob(III)alamin 5'-phosphate + GMP + H(+) [RHEA:23560]
  alpha-ribazole + adenosylcob(III)inamide-GDP = adenosylcob(III)alamin + GMP + H(+) [RHEA:16049]
